Organism: Clostridium magnum DSM 2767. Proteins placed by automatic annotation (unreviewed entries).

Sub-pathway: IMP from hypoxanthine
Step 1 of 1: hypoxanthine phosphoribosyltransferase (EC 2.4.2.8). Genes: hpt_1 (CLMAG_01400, A0A161Y4Q8), hpt_2 (CLMAG_08020, A0A162UC05)
  IMP + diphosphate = hypoxanthine + 5-phospho-alpha-D-ribose 1-diphosphate [RHEA:17973]
  GMP + diphosphate = guanine + 5-phospho-alpha-D-ribose 1-diphosphate [RHEA:25424]

Pathway: IMP biosynthesis via salvage pathway (purine metabolism) in Clostridium magnum DSM 2767.
